Chromatin organisation > post-translational histone modification > histone lysine methylation > class-I histone methyltransferase activities > PRC2 histone methylation complex > VRN/FIS/EMF core subcomplexes
Phyllostachys edulis, MapMan bin assignment (PLAZA 5.0)

Identifier: 12.3.3.2.1.1
Parent bin: Chromatin organisation > post-translational histone modification > histone lysine methylation > class-I histone methyltransferase activities > PRC2 histone methylation complex
Child terms with annotated genes: Chromatin organisation > post-translational histone modification > histone lysine methylation > class-I histone methyltransferase activities > PRC2 histone methylation complex > VRN/FIS/EMF core subcomplexes > component MSI1 (2); Chromatin organisation > post-translational histone modification > histone lysine methylation > class-I histone methyltransferase activities > PRC2 histone methylation complex > VRN/FIS/EMF core subcomplexes > component FIE (3); Chromatin organisation > post-translational histone modification > histone lysine methylation > class-I histone methyltransferase activities > PRC2 histone methylation complex > VRN/FIS/EMF core subcomplexes > component EMF2/VRN2/FIS2 (2); Chromatin organisation > post-translational histone modification > histone lysine methylation > class-I histone methyltransferase activities > PRC2 histone methylation complex > VRN/FIS/EMF core subcomplexes > catalytic component CLF/SWN/MEA (4)

Chromatin organisation > post-translational histone modification > histone lysine methylation > class-I histone methyltransferase activities > PRC2 histone methylation complex > VRN/FIS/EMF core subcomplexes > component MSI1 (2):
- PH02Gene38418
- PH02Gene46004

Chromatin organisation > post-translational histone modification > histone lysine methylation > class-I histone methyltransferase activities > PRC2 histone methylation complex > VRN/FIS/EMF core subcomplexes > component FIE (3):
PH02Gene16197, PH02Gene15734, PH02Gene31494

Chromatin organisation > post-translational histone modification > histone lysine methylation > class-I histone methyltransferase activities > PRC2 histone methylation complex > VRN/FIS/EMF core subcomplexes > component EMF2/VRN2/FIS2 (2):
PH02Gene20931, PH02Gene34849

Chromatin organisation > post-translational histone modification > histone lysine methylation > class-I histone methyltransferase activities > PRC2 histone methylation complex > VRN/FIS/EMF core subcomplexes > catalytic component CLF/SWN/MEA (4):
PH02Gene07790, PH02Gene12699, PH02Gene17244, PH02Gene37628
